One subsystem of Xam_rpfCGH_CSM_workspace (davidoctaviobotero/Xpm_metabolic_model), a genome-scale metabolic model of Xanthomonas phaseoli pv. manihotis str. CIO151: 9 reactions and 14 genes.
The model file names no subsystems; reactions are grouped by the subsystem or pathway that their identifiers have in BiGG, VMH, KEGG or MetaCyc, so a group may be only a fragment of its pathway.

- Nicotinamide adenine dinucleotide + Coenzyme A + 2-Oxoglutarate => Nicotinamide adenine dinucleotide - reduced + CO2 + Succinyl-CoA in the cytosol. 2-Oxogluterate dehydrogenase (EC 1.2.1.52, 1.2.4.2, 1.8.1.4), encoded by 1185660.4.peg.1389 or 1185660.4.peg.1386 or (1185660.4.peg.1388 or 1185660.4.peg.1387).
- Citrate => H2O + Cis-Aconitate in the cytosol. Aconitase (half-reaction A, Citrate hydro-lyase) (EC 4.2.1.3), encoded by 1185660.4.peg.1925 and 1185660.4.peg.1925.
- H2O + Cis-Aconitate => Isocitrate in the cytosol. Aconitase (half-reaction B, Isocitrate hydro-lyase) (EC 4.2.1.3), encoded by 1185660.4.peg.1925 and 1185660.4.peg.1925.
- H2O + Acetyl-CoA + Oxaloacetate => H+ + Coenzyme A + Citrate in the cytosol. Citrate synthase (EC 2.3.3.1, 2.3.3.16, 2.3.3.3), encoded by 1185660.4.peg.3216 or 1185660.4.peg.3284.
- H+ + Flavin adenine dinucleotide oxidized + Succinate => Flavin adenine dinucleotide reduced + Fumarate in the cytosol. FRD (EC 1.3.5.1), encoded by 1185660.4.peg.2332 or 1185660.4.peg.2331 or (1185660.4.peg.2330 and 1185660.4.peg.2328 and unknown gene).
- Fumarate + Menaquinol 8 => Menaquinone 8 + Succinate in the cytosol. Fumarate reductase, encoded by 1185660.4.peg.2330 or (1185660.4.peg.2332 and unknown gene and 1185660.4.peg.2331 and unknown genes or (1185660.4.peg.2328 and 1185660.4.peg.2330).
- Fumarate + 2-Demethylmenaquinol 8 => 2-Demethylmenaquinone 8 + Succinate in the cytosol. Fumarate reductase (EC 1.3.99.1), encoded by 1185660.4.peg.2330 or unknown genes and 1185660.4.peg.2331 and 1185660.4.peg.2332 and unknown gene) or (1185660.4.peg.2330 and 1185660.4.peg.2328).
- H2O + Fumarate => L-Malate in the cytosol. Fumarase (EC 4.2.1.2), encoded by 1185660.4.peg.1324 or 1185660.4.peg.1397.
- Nicotinamide adenine dinucleotide + L-Malate => H+ + Nicotinamide adenine dinucleotide - reduced + Oxaloacetate in the cytosol. Malate dehydrogenase (EC 1.1.1.299, 1.1.1.37), encoded by 1185660.4.peg.1036 or 1185660.4.peg.1036.

Subsystem: Citric Acid Cycle